RNA biosynthesis > transcriptional regulation > transcription factor (TCX/CPP)
Tarenaya hassleriana, MapMan bin assignment (PLAZA 5.0)

Identifier: 15.5.9
Parent bin: RNA biosynthesis > transcriptional regulation

Genes assigned to this bin (9):
- THA.LOC104804023
- THA.LOC104803136
- THA.LOC104799223
- THA.LOC104820052
- THA.LOC104808570
- THA.LOC104818134
- THA.LOC104818643
- THA.LOC104827552
- THA.LOC104814714
